Lipoprotein biosynthesis (diacylglyceryl transfer) in Allobosea psychrotolerans

Class: Protein modification. Proteins placed by automatic annotation (unreviewed entries).

Member: phosphatidylglycerol--prolipoprotein diacylglyceryl transferase (EC 2.5.1.145). Genes: lgt (CYD53_101237, A0A2S4MPQ1)
  L-cysteinyl-[prolipoprotein] + a 1,2-diacyl-sn-glycero-3-phospho-(1'-sn-glycerol) = an S-1,2-diacyl-sn-glyceryl-L-cysteinyl-[prolipoprotein] + sn-glycerol 1-phosphate + H(+) [RHEA:56712]
